Organism: Exophiala spinifera. Proteins placed by automatic annotation (unreviewed entries).

Other members. Genes: PV08_06767 (A0A0D1YG50), PV08_05351 (A0A0D1YJZ7), PV08_07931 (A0A0D2B2A0), PV08_07072 (A0A0D2B6G8), PV08_00390 (A0A0D2BMK4)

Pathway: cellulose degradation (glycan metabolism) in Exophiala spinifera.
